Cell cycle organisation > mitosis and meiosis > meiotic recombination > meiotic crossover > class I interference-sensitive crossover pathway > MSH4-MSH5 Holliday junction stabilizing heterodimer
Cardamine hirsuta, MapMan bin assignment (PLAZA 5.0)

Identifier: 13.3.5.5.1.2
Parent bin: Cell cycle organisation > mitosis and meiosis > meiotic recombination > meiotic crossover > class I interference-sensitive crossover pathway
Child terms with annotated genes: Cell cycle organisation > mitosis and meiosis > meiotic recombination > meiotic crossover > class I interference-sensitive crossover pathway > MSH4-MSH5 Holliday junction stabilizing heterodimer > component MSH4 (1); Cell cycle organisation > mitosis and meiosis > meiotic recombination > meiotic crossover > class I interference-sensitive crossover pathway > MSH4-MSH5 Holliday junction stabilizing heterodimer > component MSH5 (1)

Cell cycle organisation > mitosis and meiosis > meiotic recombination > meiotic crossover > class I interference-sensitive crossover pathway > MSH4-MSH5 Holliday junction stabilizing heterodimer > component MSH4 (1):
- CARHR223990

Cell cycle organisation > mitosis and meiosis > meiotic recombination > meiotic crossover > class I interference-sensitive crossover pathway > MSH4-MSH5 Holliday junction stabilizing heterodimer > component MSH5 (1):
- CARHR096230
